Methylamine degradation in Ferruginivarius sediminum

Class: One-carbon metabolism. Proteins placed by automatic annotation (unreviewed entries).

Sub-pathway: formaldehyde from methylamine
Step 1 of 1: methylamine dehydrogenase (amicyanin) (EC 1.4.9.1). Genes: mauA (DRB17_17705, A0A369T5C0)
  2 oxidized [amicyanin] + methylamine + H2O = 2 reduced [amicyanin] + formaldehyde + NH4(+) + 2 H(+) [RHEA:30207]

Not placed at a step:
Other members. Genes: DRB17_17715 (A0A369T5D2), mauD (DRB17_17710, A0A369T6M5)
